# Vancomycin resistance - Abyssogena phaseoliformis symbiont
KEGG pathway aphf01502
Organism: Abyssogena phaseoliformis symbiont (Prokaryotes > Bacteria > other Gammaproteobacteria > unclassified Gammaproteobacteria)
Derived from the reference map by orthology, which does not show that the pathway is active here.
Class: Human Diseases > Drug resistance: antimicrobial

[Genes]
ddl (CVPH_0910): D-alanine-D-alanine ligase [K01921; EC 6.3.2.4]
alr (CVPH_0467): alanine racemase [K01775; EC 5.1.1.1]
murF (CVPH_1267): UDP-N-acetylmuramoylalanyl-D-glutamyl-2,6-diaminopimelate--D-alanyl-D-alanine ligase [K01929; EC 6.3.2.10]
mraY (CVPH_0248): phospho-N-acetylmuramoyl-pentapeptide-transferase [K01000; EC 2.7.8.13]
murG (CVPH_0734): UDP-N-acetylglucosamine--N-acetylmuramyl-(pentapeptide) pyrophosphoryl-undecaprenol N-acetylglucosamine transferase [K02563; EC 2.4.1.227]
